A KEGG organism pathway
Organism: Candidatus Nitrosopumilus koreensis (Prokaryotes > Archaea > Nitrososphaerota > Nitrosopumilus)
Genes are placed on KEGG's reference pathway by orthology. The organism may not use every step.

Reactions:
  Acetyl-CoA <=> Acetoacetyl-CoA. 2 Acetyl-CoA <=> CoA + Acetoacetyl-CoA (R00238, EC 2.3.1.9). Catalysed by acetyl-CoA C-acetyltransferase: NKOR_08875.
  Acetoacetyl-CoA + Acetyl-CoA => (S)-3-Hydroxy-3-methylglutaryl-CoA. (S)-3-Hydroxy-3-methylglutaryl-CoA + CoA <=> Acetyl-CoA + H2O + Acetoacetyl-CoA (R01978, EC 2.3.3.10). Catalysed by hydroxymethylglutaryl-CoA synthase: NKOR_04550.
  Succinate semialdehyde => Succinate. Succinate semialdehyde + NAD+ + H2O <=> Succinate + NADH + H+ (R00713, EC 1.2.1.16). Catalysed by succinate-semialdehyde dehydrogenase / glutarate-semialdehyde dehydrogenase: NKOR_08755.
  Succinate semialdehyde => Succinate. Succinate semialdehyde + NADP+ + H2O <=> Succinate + NADPH + H+ (R00714, EC 1.2.1.16, 1.2.1.79). Catalysed by succinate-semialdehyde dehydrogenase / glutarate-semialdehyde dehydrogenase: NKOR_08755.
  Succinate <=> Fumarate. Quinone + Succinate <=> Hydroquinone + Fumarate (R02164, EC 1.3.5.1). Catalysed by succinate dehydrogenase flavoprotein subunit: NKOR_01135; succinate dehydrogenase iron-sulfur subunit: NKOR_01150; succinate dehydrogenase cytochrome b subunit: NKOR_01140; succinate dehydrogenase membrane anchor subunit: NKOR_01145.
  Pyruvate => (S)-2-Acetolactate. (S)-2-Acetolactate + CO2 <=> 2 Pyruvate (R00226, EC 2.2.1.6). Catalysed by acetolactate synthase I/II/III large subunit: NKOR_05870, NKOR_06440; acetolactate synthase I/III small subunit: NKOR_06435.
  Pyruvate => Acetyl-CoA. 2 Reduced ferredoxin + Acetyl-CoA + CO2 + 2 H+ <=> 2 Oxidized ferredoxin + Pyruvate + CoA (R01196, EC 1.2.7.11). Catalysed by 2-oxoglutarate/2-oxoacid ferredoxin oxidoreductase subunit alpha: NKOR_02055; 2-oxoglutarate/2-oxoacid ferredoxin oxidoreductase subunit beta: NKOR_02060.
  (R)-3-Hydroxybutanoyl-CoA <=> Poly-beta-hydroxybutyrate. n (R)-3-Hydroxybutanoyl-CoA <=> Poly-beta-hydroxybutyrate + n CoA (R04254, EC 2.3.1.304). Catalysed by poly[(R)-3-hydroxyalkanoate] polymerase subunit PhaC: NKOR_05605.
  Vinylacetyl-CoA <=> Crotonoyl-CoA (R03031, EC 5.3.3.3). Catalysed by 4-hydroxybutyryl-CoA dehydratase / vinylacetyl-CoA-Delta-isomerase: NKOR_00855.
  4-Hydroxybutyryl-CoA <=> Crotonoyl-CoA. 4-Hydroxybutyryl-CoA <=> Crotonoyl-CoA + H2O (R10782, EC 4.2.1.120). Catalysed by 4-hydroxybutyryl-CoA dehydratase / vinylacetyl-CoA-Delta-isomerase: NKOR_00855.

The pathway described above: Butanoate metabolism - Candidatus Nitrosopumilus koreensis
KEGG pathway nkr00650
Class: Metabolism > Carbohydrate metabolism
